# Fructose and mannose metabolism - Thermoproteus uzoniensis
KEGG pathway tuz00051
Organism: Thermoproteus uzoniensis (Prokaryotes > Archaea > Thermoproteota > Thermoproteus)
Projected from a reference pathway through KEGG orthologs, so not all of it need apply to this organism.
Class: Metabolism > Carbohydrate metabolism

GDP-Man biosynthesis, Fru-6P => GDP-Man (module M01000, complete in this genome):
(1) D-Fructose 6-phosphate <=> D-Mannose 6-phosphate. D-Mannose 6-phosphate <=> D-Fructose 6-phosphate (R00772, EC 5.3.1.8). Catalysed by glucose/mannose-6-phosphate isomerase: TUZN_0650.
(2) D-Mannose 6-phosphate <=> D-Mannose 1-phosphate (R01818, EC 5.4.2.8). Catalysed by phosphomannomutase: TUZN_1422.
(3) D-Mannose 1-phosphate => GDP-mannose. GTP + D-Mannose 1-phosphate <=> Diphosphate + GDP-mannose (R00885, EC 2.7.7.13). Catalysed by mannose-1-phosphate guanylyltransferase: TUZN_0239, TUZN_0662, TUZN_1615.

Further reactions:
- D-Fructose 6-phosphate => D-Fructose 1,6-bisphosphate. ATP + D-Fructose 6-phosphate <=> ADP + D-Fructose 1,6-bisphosphate (R00756, EC 2.7.1.11). Catalysed by ATP-dependent phosphofructokinase / diphosphate-dependent phosphofructokinase: TUZN_0389.
- D-Fructose 1,6-bisphosphate => D-Fructose 6-phosphate. D-Fructose 1,6-bisphosphate + H2O <=> D-Fructose 6-phosphate + Orthophosphate (R00762, EC 3.1.3.11). Catalysed by fructose 1,6-bisphosphate aldolase/phosphatase: TUZN_1742.
- D-Fructose 6-phosphate <=> D-Fructose 1,6-bisphosphate. Diphosphate + D-Fructose 6-phosphate <=> Orthophosphate + D-Fructose 1,6-bisphosphate (R00764, EC 2.7.1.90). Catalysed by ATP-dependent phosphofructokinase / diphosphate-dependent phosphofructokinase: TUZN_0389.
- D-Fructose 1,6-bisphosphate <=> D-Glyceraldehyde 3-phosphate. D-Fructose 1,6-bisphosphate <=> Glycerone phosphate + D-Glyceraldehyde 3-phosphate (R01068, EC 4.1.2.13). Catalysed by fructose 1,6-bisphosphate aldolase/phosphatase: TUZN_1742; fructose-bisphosphate aldolase, class I: TUZN_0390.
- D-Glyceraldehyde 3-phosphate <=> Glycerone phosphate (R01015, EC 5.3.1.1). Catalysed by triosephosphate isomerase (TIM): TUZN_1116.
- D-Fructose 1-phosphate <=> Glycerone phosphate + D-Glyceraldehyde (R02568, EC 4.1.2.13). Catalysed by fructose 1,6-bisphosphate aldolase/phosphatase: TUZN_1742; fructose-bisphosphate aldolase, class I: TUZN_0390.
- L-Fuculose 1-phosphate => (S)-Lactaldehyde + Glycerone phosphate. L-Fuculose 1-phosphate <=> Glycerone phosphate + (S)-Lactaldehyde (R02262, EC 4.1.2.17). Catalysed by L-fuculose-phosphate aldolase: TUZN_1163.

Modules complete in this genome:
- GDP-Man biosynthesis, Fru-6P => GDP-Man (M01000)
